LOC105052017 targets
Elaeis guineensis, PlantRegMap

Product: transcription factor VIP1
Method: promoter scan with the factor's binding motif, no further support

Genes with the motif in their promoter (435):
LOC105050380, LOC105057049, LOC105033666, LOC105052641, LOC105033022, LOC105057013, LOC105059980, LOC105060485, LOC105042625, LOC105058274, LOC105048976, LOC105044319, LOC105034034, LOC105036080, LOC105033883, LOC105047787, LOC105040884, LOC105058691, LOC105054012, LOC105052784, LOC105049393, LOC105041637, LOC105040819, LOC105056085, LOC105038168,
LOC105051328, LOC105039344, LOC105050302, LOC105044935, LOC105048583, LOC105048784, LOC105046150, LOC105043579, LOC105053171, LOC105038111, LOC105043193, LOC105058773, LOC105042521, LOC105045312, LOC105032700, LOC105043804, LOC105048781, LOC105050171, LOC105054430, LOC105055669, LOC105051970, LOC105056122, LOC105033096, LOC105035819, LOC105043271,
LOC105050200, LOC105038404, LOC105041069, LOC105040255, LOC105035500, LOC105045265, LOC105048578, LOC105057941, LOC105045993, LOC105056848, LOC105053639, LOC105035151, LOC105039275, LOC105052936, LOC105047107, LOC105060190, LOC105035114, LOC105051663, LOC105054519, LOC105061118, LOC105047203, LOC105038547, LOC105037930, LOC105044424, LOC105060957,
LOC105039680, LOC105040500, LOC105048232, LOC105057417, LOC105042452, LOC105042505, LOC105049286, LOC105055921, LOC105058468, LOC105054957, LOC105057790, LOC105047671, LOC105043616, LOC105040544, LOC105049805, LOC105048318, LOC105058384, LOC105056616, LOC105049938, LOC105037133, LOC105045264, LOC105039959, LOC105032575, LOC105045883, LOC105035240,
LOC105051239, LOC105046976, LOC105057015, LOC105049724, LOC105055405, LOC105037973, LOC105056067, LOC105047642, LOC105033932, LOC105051041, LOC105040203, LOC105035303, LOC105059851, LOC105040241, LOC105048728, LOC105041405, TRNAR-CCU, LOC105045944, LOC105056968, LOC105051215, LOC105056370, LOC105048592, LOC105040277, LOC105055117, LOC105045109,
LOC105044473, LOC105040620, LOC105056203, LOC105041728, LOC105039637, LOC105034112, LOC105050513, LOC105042092, LOC105044791, LOC105041969, LOC105049190, LOC105054944, LOC105050542, LOC105044940, LOC105044216, LOC105044449, LOC105050968, LOC105046960, LOC105054874, LOC105049281, LOC105054432, LOC105040184, LOC105057698, LOC105056642, LOC105056590,
LOC105050854, LOC105037514, LOC105057192, LOC105048125, LOC105037880, LOC105041423, LOC105052689, LOC105057939, LOC105040630, LOC105047984, LOC105060249, LOC105047925, LOC105049212, LOC105038143, LOC105053201, LOC105042590, LOC105032583, LOC105045739, LOC105032240, LOC105060999, LOC105040329, LOC105040107, LOC105058157, LOC105045842, LOC105048006,
LOC105054300, LOC105039611, LOC105047001, LOC105045771, LOC105050685, LOC105035191, LOC105050366, LOC105033534, LOC105060675, LOC105032523, LOC105032373, LOC105035386, LOC105054831, LOC105044021, LOC105049472, LOC105060257, LOC105034171, LOC105042815, LOC105033479, LOC105046167, LOC105054312, LOC105052257, LOC105036753, LOC105036385, LOC105038104,
LOC105036584, LOC105034695, LOC105061071, LOC105059082, LOC105056795, LOC105053896, LOC105045204, LOC105048649, LOC105032546, LOC105038799, LOC105050670, LOC105039501, LOC105037387, LOC105055129, LOC105043221, LOC105050961, LOC105043300, LOC105051198, LOC105056110, LOC105042307, LOC105047342, LOC105048794, LOC105052922, LOC105032343, LOC105044346,
LOC105047106, LOC105047132, LOC105039617, LOC105053935, LOC105036807, LOC105054594, LOC105055682, LOC105036837, LOC105032599, LOC105034225, LOC105041432, LOC105042363, LOC105051951, LOC105046110, LOC105051985, LOC105052270, LOC105054168, LOC105033776, LOC105054646, LOC105038177, LOC105055164, LOC105058579, LOC105036329, LOC105059070, LOC105033734,
LOC105048111, LOC105059646, LOC105036005, LOC105047664, LOC105061107, LOC105048335, LOC105042859, LOC105061420, LOC105047788, LOC105050030, LOC105051280, LOC105046402, LOC105034326, TRNAL-UAG, LOC105037597, LOC105048289, LOC105035679, LOC105037215, LOC105058292, LOC105051850, LOC105041078, LOC105045773, LOC105041768, LOC105032827, LOC105053073,
LOC105040206, LOC105051092, LOC105045241, LOC105055382, LOC105060045, LOC105050441, LOC105039369, LOC105061569, LOC105032631, LOC105061358, LOC105050722, LOC105032885, LOC105040177, LOC105057064, LOC105044693, LOC105046878, LOC105035214, LOC105055548, LOC105040740, LOC105044676, LOC105053836, LOC105038005, LOC105058272, LOC105061030, LOC105039316,
LOC105034016, LOC105047290, LOC105053230, LOC105052475, LOC105039007, LOC105035450, LOC105043214, LOC105041350, LOC105041859, LOC105042403, LOC105046340, LOC105033602, LOC105039791, LOC105046850, LOC105061553, LOC105049479, LOC105058344, LOC105040468, LOC105052308, LOC105058608, LOC105045342, LOC105045752, LOC105056716, LOC105044653, LOC105034756,
LOC105036336, LOC105044085, LOC105048812, LOC105034556, LOC105056587, LOC105050221, LOC105055177, LOC105056218, LOC105050407, LOC105058154, LOC105040112, LOC105033474, LOC105035470, LOC105055689, LOC105040934, LOC105042053, LOC105048060, LOC105052443, LOC105034067, LOC105055792, LOC105054887, TRNAV-UAC, LOC105043181, LOC105040057, LOC105059650,
LOC105048236, LOC105046813, LOC105056942, LOC105037058, LOC105036158, LOC105052855, LOC105033443, LOC105047270, LOC105039589, LOC105060371, LOC105055823, LOC105053383, LOC105035648, LOC105042700, LOC105040398, LOC105042676, LOC105044198, LOC105033144, LOC105033847, LOC105045738, LOC105033938, LOC105048070, LOC105041996, LOC105033538, LOC105033413,
LOC105038261, LOC105042382, LOC105045181, LOC105051660, LOC105053516, LOC105043557, LOC105045625, LOC105047104, LOC105043992, LOC105051587, LOC105057274, LOC105050623, LOC105054729, LOC105033083, LOC105038496, LOC105044300, LOC105046704, LOC105040751, LOC105054798, LOC105058392, LOC105049705, LOC105056223, LOC105045444, LOC105040296, LOC105038864,
LOC105053937, LOC105055409, LOC105044859, LOC105056988, LOC105033330, LOC105053334, LOC105061482, LOC105044245, LOC105040080, LOC105050299, LOC105054774, LOC105044049, LOC105033393, LOC105039735, LOC105059319, LOC105052918, LOC105055920, LOC105058432, LOC105053992, TRNAV-AAC, LOC105038994, LOC105040445, LOC105055439, LOC105050484, LOC105043481,
LOC105048096, LOC105034315, LOC105046427, LOC105036180, LOC105059613, LOC105033823, LOC105038260, LOC105051043, LOC105051959, LOC105061231
